L-proline degradation into L-glutamate in Mangrovimonas yunxiaonensis

Class: Amino-acid degradation. Proteins placed by automatic annotation (unreviewed entries).

Sub-pathway: L-glutamate from L-proline
Step 2 of 2: L-glutamate gamma-semialdehyde dehydrogenase (EC 1.2.1.88). Genes: IA57_07785 (A0A084TI40)
  L-glutamate 5-semialdehyde + NAD(+) + H2O = L-glutamate + NADH + 2 H(+) [RHEA:30235]
